Drug metabolism - other enzymes in Mycobacterium simulans
Subsystem of 627089.4 (emmamglass/ProbioticsAndWomensHealth), a genome-scale metabolic model of Mycobacterium simulans. It holds 12 reactions and 17 genes.
The model file names no subsystems; reactions are grouped by the subsystem or pathway that their identifiers have in BiGG, VMH, KEGG or MetaCyc, so a group may be only a fragment of its pathway.
Identifiers like dau:Daud_2046 are KEGG genes, often of other species, which seem to stand in for this genome's matching genes.

1. 5'-deoxy-5-fluorocytidine aminohydrolase (rxn11749_c), EC 3.5.4.5
   5'-Deoxy-5-fluorocytidine + H2O + H+ <=> Doxifluridine + NH3  (cytosol)
   Genes: dau:Daud_2046 or mmal:CKJ54_19885

2. alpha-fluoro-beta-ureidopropionic acid amidohydrolase (rxn11756_c), EC 3.5.1.6
   2-Fluoro-3-ureidopropionic acid + H2O + 2 H+ => alpha-Fluoro-beta-alanine + CO2 + NH3  (cytosol)
   Genes: phei:NCTC12003_00029 or ssur:ATE40_016260 or prj:NCTC6933_00023

3. 5-fluorouridine:phosphate alpha-D-ribosyltransferase (rxn11757_c), EC 2.4.2.3
   Ribose 1-phosphate + 5-FU => 5-Fluorouridine + Phosphate  (cytosol)
   Genes: ssx:SACTE_2964 or fgg:FSB75_03845

4. acetyl-CoA:acetylhydrazine N-acetyltransferase (rxn11778_c), EC 2.3.1.5
   Acetylhydrazine + Acetyl-CoA => Diacetylhydrazine + CoA  (cytosol)
   Genes: mcx:BN42_90063

5. acetyl-CoA: isoniazid N-acetyltransferase (rxn11776_c), EC 2.3.1.5
   Isoniazid + Acetyl-CoA => N-Acetylisoniazid + CoA  (cytosol)
   Genes: mcx:BN42_90063

6. 5'-deoxy-5-fluorouridine:phosphate deoxy-alpha-D-ribosyltransferase (rxn11750_c), EC 2.4.2.4
   5-Deoxyribose-1-phosphate + 5-FU => Phosphate + Doxifluridine  (cytosol)
   Genes: mshg:MSG_01114

7. 5-fluorodeoxyuridine:phosphate deoxy-alpha-D-ribosyltransferase (rxn11758_c), EC 2.4.2.4
   deoxyribose-1-phosphate + 5-FU => Floxuridine + Phosphate  (cytosol)
   Genes: mshg:MSG_01114

8. 6-Methylthiopurine 5'-Monophosphate Ribonucleotide:Diphosphate Phospho-D-Ribosyltransferase (rxn11766_c), EC 2.4.2.8
   6-Methylmercaptopurine + PRPP <=> 6-Methylthioinosine-5'-monophosphate + PPi + H+  (cytosol)
   Genes: mcx:BN42_90125 or mxe:MYXE_04530

9. 6-Thioinosine 5'-Monophosphate:Diphosphate Phospho-D-Ribosyltransferase (rxn11765_c), EC 2.4.2.8
   Mercaptopurine + PRPP <=> 6-Thioinosine 5'-monophosphate + PPi + H+  (cytosol)
   Genes: mcx:BN42_90125 or mxe:MYXE_04530

10. 6-thioinosine 5'-monophosphate:NAD+ oxidoreductase (rxn11768_c), EC 1.1.1.205
   6-Thioinosine 5'-monophosphate + H2O + NAD <=> 6-Thioxanthine 5'-monophosphate + NADH + H+  (cytosol)
   Genes: mkn:MKAN_20290 or mce:MCAN_18581 or mshg:MSG_01040 or mfv:Mfer_0194 or cau:Caur_0616

11. 6-Thioxanthine 5'-Monophosphate:L-Glutamine Amido-Ligase (Amp-Forming) (rxn11772_c), EC 6.3.5.2
   6-Thioxanthine 5'-monophosphate + H2O + ATP + L-Glutamine <=> 6-Thioguanosine monophosphate + PPi + AMP + L-Glutamate + 3 H+  (cytosol)
   Genes: myo:OEM_42490

12. 6-Thioguanosine Monophosphate:Diphosphate Phospho-D-Ribosyltransferase (rxn11773_c), EC 2.4.2.8
   Thioguanine + PRPP <=> PPi + H+ + 6-Thioguanosine monophosphate  (cytosol)
   Genes: mcx:BN42_90125 or mxe:MYXE_04530